Menaquinone biosynthesis in Botrimarina hoheduenensis

Class: Quinol/quinone metabolism. Proteins placed by automatic annotation (unreviewed entries).

Sub-pathway: menaquinol from 1,4-dihydroxy-2-naphthoate
Step 2 of 2: demethylmenaquinone methyltransferase (EC 2.1.1.163). Genes: ubiE_1 (Pla111_23210, A0A5C5VY29)
  a 2-demethylmenaquinol + S-adenosyl-L-methionine = a menaquinol + S-adenosyl-L-homocysteine + H(+) [RHEA:42640]

Not placed at a step:
Member: aminodeoxyfutalosine synthase (EC 2.5.1.120). Genes: mqnE_1 (Pla111_23240, A0A5C5VZH5)
  3-[(1-carboxyvinyl)-oxy]benzoate + S-adenosyl-L-methionine + H2O = 6-amino-6-deoxyfutalosine + hydrogencarbonate + L-methionine + H(+) [RHEA:33075]
Member: cyclic dehypoxanthinyl futalosine synthase (EC 1.21.98.1). Genes: mqnE_2 (Pla111_33970, A0A5C5VQN9)
  dehypoxanthine futalosine + S-adenosyl-L-methionine = cyclic dehypoxanthinylfutalosinate + 5'-deoxyadenosine + L-methionine + H(+) [RHEA:33083]
Member: 5,8-dihydroxy-2-naphthoate synthase (EC 4.1.99.29). Genes: mqnD (Pla111_26720, A0A5C5VY92)
  cyclic dehypoxanthinylfutalosinate = 1,4-dihydroxy-6-naphthoate + dihydroxyacetone [RHEA:33087]
Member: chorismate dehydratase (EC 4.2.1.151). Genes: mqnA (Pla111_33960, A0A5C5VNS9)
  chorismate = 3-[(1-carboxyvinyl)-oxy]benzoate + H2O [RHEA:40051]
